5-methoxycarbonylmethyl-2-thiouridine-tRNA biosynthesis in Dryoscopus gambensis

Class: tRNA modification. Proteins placed by automatic annotation (unreviewed entries).

Member: tRNA carboxymethyluridine synthase (EC 2.3.1.311). Genes: Elp3 (DRYGAM_R05154, A0A851DXJ6)
  uridine(34) in tRNA + acetyl-CoA + S-adenosyl-L-methionine + H2O = 5-(carboxymethyl)uridine(34) in tRNA + 5'-deoxyadenosine + L-methionine + CoA + 2 H(+) [RHEA:61020]
Other members. Genes: Urm1 (DRYGAM_R03033, A0A851EIF8), Elp6 (DRYGAM_R10388, A0A851EKU3), Elp4 (DRYGAM_R02602, A0A851EPH3)
